Protein export - Aliinostoc sp. HNIBRCY26
KEGG pathway alih03060
Organism: Aliinostoc sp. HNIBRCY26 (Prokaryotes > Bacteria > Cyanobacteriota > Aliinostoc)
Projected from a reference pathway through KEGG orthologs, so not all of it need apply to this organism.
Only part of this genome's gene assignments is listed here.
Class: Genetic Information Processing > Folding, sorting and degradation

[Genes]
ffs (ACQFX9_01755): signal recognition particle 4.5S RNA [K01983]
secE (ACQFX9_03755): preprotein translocase subunit SecE [K03073]
secF (ACQFX9_24520): preprotein translocase subunit SecF [K03074]
secG (ACQFX9_07745): preprotein translocase subunit SecG [K03075]
secY (ACQFX9_07865): preprotein translocase subunit SecY [K03076]
lspA (ACQFX9_05000): signal peptidase II [K03101; EC 3.4.23.36]
ftsY (ACQFX9_02890): fused signal recognition particle receptor [K03110]
